Organism: Pandoraea horticolens. Proteins placed by automatic annotation (unreviewed entries).

Sub-pathway: acetoacetate from (S)-3-hydroxy-3-methylglutaryl-CoA
Step 1 of 1: hydroxymethylglutaryl-CoA lyase (EC 4.1.3.4). Genes: PHO31112_00222 (A0A5E4RL24)
  (3S)-3-hydroxy-3-methylglutaryl-CoA = acetoacetate + acetyl-CoA [RHEA:24404]

Pathway: (S)-3-hydroxy-3-methylglutaryl-CoA degradation (metabolic intermediate metabolism) in Pandoraea horticolens.
